Organism: Triticum aestivum
Source: MapMan bin assignment (PLAZA 5.0)

Genes assigned to this bin (9):
- LOC123053804 (leucine-rich repeat receptor protein kinase HPCA1)
- LOC123181806 (leucine-rich repeat receptor protein kinase HPCA1)
- LOC123059206 (probable leucine-rich repeat receptor-like protein kinase At5g49770)
- LOC123075455 (probable leucine-rich repeat receptor-like protein kinase At5g49770)
- LOC123080395 (serine/threonine-protein kinase-like protein ACR4)
- LOC123066399 (probable leucine-rich repeat receptor-like protein kinase At5g49770)
- LOC123130071 (leucine-rich repeat receptor protein kinase HPCA1)
- LOC123063210 (serine/threonine-protein kinase-like protein ACR4)
- LOC123072114 (wall-associated receptor kinase-like 20)

MapMan bin: Protein modification > phosphorylation > TKL protein kinase superfamily > RLCK-IX receptor-like protein kinase families > receptor-like protein kinase (RLCK-IXa)
Identifier: 18.4.1.39.1
Parent bin: Protein modification > phosphorylation > TKL protein kinase superfamily > RLCK-IX receptor-like protein kinase families
